Pathway: Porphyrin metabolism - Atrimonas thermophila
KEGG pathway atho00860
Organism: Atrimonas thermophila (Prokaryotes > Bacteria > Atribacterota > Atrimonas)
Projected from a reference pathway through KEGG orthologs, so not all of it need apply to this organism.
Class: Metabolism > Metabolism of cofactors and vitamins

Cobalamin biosynthesis, anaerobic, uroporphyrinogen III => sirohydrochlorin => cobyrinate a,c-diamide (module M00924, partly present)
1) Uroporphyrinogen III => Precorrin 2. Reaction R03194. No gene is listed for this step.
2) Precorrin 2 => Sirohydrochlorin. Reaction R03947. No gene is listed for this step.
3) Sirohydrochlorin => Cobalt-sirohydrochlorin. Sirohydrochlorin + Cobalt ion <=> Cobalt-sirohydrochlorin + 2 H+ (R05807, EC 4.99.1.3). Catalysed by sirohydrochlorin cobaltochelatase: M15_02550.
4) Cobalt-sirohydrochlorin => Cobalt-factor III. Cobalt-sirohydrochlorin + S-Adenosyl-L-methionine <=> Cobalt-factor III + S-Adenosyl-L-homocysteine (R05808, EC 2.1.1.151). Catalysed by precorrin-2/cobalt-factor-2 C20-methyltransferase: M15_02640.
5) Cobalt-factor III => Cobalt-precorrin 4. S-Adenosyl-L-methionine + Cobalt-factor III + Reduced acceptor <=> S-Adenosyl-L-homocysteine + Cobalt-precorrin 4 + Acceptor (R11580, EC 2.1.1.272). Catalysed by cobalt-precorrin 5A hydrolase / cobalt-factor III methyltransferase / precorrin-3B C17-methyltransferase: M15_02630.
6) Cobalt-precorrin 4 => Cobalt-precorrin 5A. Cobalt-precorrin 4 + S-Adenosyl-L-methionine <=> Cobalt-precorrin 5A + S-Adenosyl-L-homocysteine (R05810, EC 2.1.1.271). Catalysed by precorrin-4/cobalt-precorrin-4 C11-methyltransferase: cobM (M15_02620).
7) Cobalt-precorrin 5A => Cobalt-precorrin 5B. Cobalt-precorrin 5A + H2O <=> Cobalt-precorrin 5B + Acetaldehyde (R07772, EC 3.7.1.12). Catalysed by cobalt-precorrin 5A hydrolase / cobalt-factor III methyltransferase / precorrin-3B C17-methyltransferase: M15_02630.
8) Cobalt-precorrin 5B => Cobalt-precorrin 6. Cobalt-precorrin 5B + S-Adenosyl-L-methionine <=> Cobalt-precorrin 6 + S-Adenosyl-L-homocysteine (R07773, EC 2.1.1.195). Catalysed by cobalt-precorrin-5B (C1)-methyltransferase: cbiD (M15_02600).
9) Cobalt-precorrin 6 => Cobalt-dihydro-precorrin 6. Reaction R05812. No gene is listed for this step.
10) Cobalt-dihydro-precorrin 6 => Cobalt-precorrin 7. Cobalt-dihydro-precorrin 6 + S-Adenosyl-L-methionine <=> Cobalt-precorrin 7 + S-Adenosyl-L-homocysteine + CO2 (R07774, EC 2.1.1.196). Catalysed by precorrin-6B C5,15-methyltransferase / cobalt-precorrin-6B C5,C15-methyltransferase: M15_02610.
11) Cobalt-precorrin 7 => Cobalt-precorrin 8. Cobalt-precorrin 7 + S-Adenosyl-L-methionine <=> Cobalt-precorrin 8 + S-Adenosyl-L-homocysteine (R07775, EC 2.1.1.289). Catalysed by precorrin-6B C5,15-methyltransferase / cobalt-precorrin-6B C5,C15-methyltransferase: M15_02610.
12) Cobalt-precorrin 8 <=> Cobyrinate (R05814, EC 5.4.99.60). Catalysed by precorrin-8X/cobalt-precorrin-8 methylmutase: M15_02590.
13) Cobyrinate => Cob(II)yrinate a,c diamide. Reaction R05815. No gene is listed for this step.

Cobalamin biosynthesis, cobyrinate a,c-diamide => cobalamin (module M00122, partly present)
1) Cob(II)yrinate a,c diamide => Adenosyl cobyrinate a,c diamide. 2 ATP + 2 Cob(II)yrinate a,c diamide + [Reduced NADPH---hemoprotein reductase] <=> 2 Triphosphate + 2 Adenosyl cobyrinate a,c diamide + [Oxidized NADPH---hemoprotein reductase] (R12184, EC 2.5.1.17). Catalysed by cob(I)alamin adenosyltransferase: cobO (M15_07260).
2) Adenosyl cobyrinate a,c diamide => Adenosyl cobyrinate hexaamide. Adenosyl cobyrinate a,c diamide + 4 L-Glutamine + 4 ATP + 4 H2O <=> Adenosyl cobyrinate hexaamide + 4 L-Glutamate + 4 Orthophosphate + 4 ADP (R05225, EC 6.3.5.10). Catalysed by adenosylcobyric acid synthase: M15_03110.
3) Adenosyl cobyrinate hexaamide => Adenosyl cobinamide. ATP + Adenosyl cobyrinate hexaamide + (R)-1-Aminopropan-2-ol <=> ADP + Orthophosphate + Adenosyl cobinamide (R07302, EC 6.3.1.10). Catalysed by adenosylcobinamide-phosphate synthase: cbiB (M15_00120).
4) Adenosyl cobinamide => Adenosyl cobinamide phosphate. Adenosyl cobinamide + ATP <=> Adenosyl cobinamide phosphate + ADP (R05221, EC 2.7.1.156). Catalysed by adenosylcobinamide kinase / adenosylcobinamide-phosphate guanylyltransferase: cobU (M15_00080). Alternatively: Adenosyl cobinamide + GTP <=> Adenosyl cobinamide phosphate + GDP (R06558, EC 2.7.1.156). Catalysed by adenosylcobinamide kinase / adenosylcobinamide-phosphate guanylyltransferase: cobU.
- Alternative to steps 3-4: Adenosyl cobyrinate hexaamide => Adenosyl cobinamide phosphate. Adenosyl cobyrinate hexaamide + D-1-Aminopropan-2-ol O-phosphate + ATP <=> Adenosyl cobinamide phosphate + ADP + Orthophosphate (R06529, EC 6.3.1.10). Catalysed by adenosylcobinamide-phosphate synthase: cbiB.
5) Adenosyl cobinamide phosphate => Adenosine-GDP-cobinamide. Adenosyl cobinamide phosphate + GTP <=> Adenosine-GDP-cobinamide + Diphosphate (R05222, EC 2.7.7.62). Catalysed by adenosylcobinamide kinase / adenosylcobinamide-phosphate guanylyltransferase: cobU.
6) New starting compound: Dimethylbenzimidazole => N1-(5-Phospho-alpha-D-ribosyl)-5,6-dimethylbenzimidazole. Reaction R04148. No gene is listed for this step.
7) N1-(5-Phospho-alpha-D-ribosyl)-5,6-dimethylbenzimidazole => alpha-Ribazole. Reaction R04594. No gene is listed for this step.
8) Adenosine-GDP-cobinamide + alpha-Ribazole => Cobamide coenzyme. Cobamide coenzyme + GMP <=> Adenosine-GDP-cobinamide + alpha-Ribazole (R05223, EC 2.7.8.26). Catalysed by adenosylcobinamide-GDP ribazoletransferase: M15_00090.

Further reactions
- Precorrin 2 => Precorrin 3A. S-Adenosyl-L-methionine + Precorrin 2 <=> S-Adenosyl-L-homocysteine + Precorrin 3A + H+ (R03948, EC 2.1.1.130). Catalysed by precorrin-2/cobalt-factor-2 C20-methyltransferase: M15_02640.
- Precorrin 3B => Precorrin 4. S-Adenosyl-L-methionine + Precorrin 3B <=> S-Adenosyl-L-homocysteine + Precorrin 4 (R05180, EC 2.1.1.131). Catalysed by cobalt-precorrin 5A hydrolase / cobalt-factor III methyltransferase / precorrin-3B C17-methyltransferase: M15_02630.
- Precorrin 4 => Precorrin 5. S-Adenosyl-L-methionine + Precorrin 4 <=> S-Adenosyl-L-homocysteine + Precorrin 5 (R05181, EC 2.1.1.133). Catalysed by precorrin-4/cobalt-precorrin-4 C11-methyltransferase: cobM.
- Precorrin 6Y => Precorrin 8X. 2 S-Adenosyl-L-methionine + Precorrin 6Y <=> 2 S-Adenosyl-L-homocysteine + Precorrin 8X + CO2 (R05149, EC 2.1.1.132). Catalysed by precorrin-6B C5,15-methyltransferase / cobalt-precorrin-6B C5,C15-methyltransferase: M15_02610.
- Precorrin 8X <=> Hydrogenobyrinate (R05177, EC 5.4.99.61). Catalysed by precorrin-8X/cobalt-precorrin-8 methylmutase: M15_02590.
- L-Glutamate => L-Glutamyl-tRNA(Glu). tRNA(Glu) + L-Glutamate + ATP <=> L-Glutamyl-tRNA(Glu) + Diphosphate + AMP (R05578, EC 6.1.1.17). Catalysed by glutamyl-tRNA synthetase: gltX_2 (M15_17820).
- Uroporphyrinogen III => Coproporphyrinogen III. Uroporphyrinogen III <=> Coproporphyrinogen III + 4 CO2 (R03197, EC 4.1.1.37). Catalysed by uroporphyrinogen decarboxylase: M15_04040.
- Cob(I)yrinate a,c diamide => Adenosyl cobyrinate a,c diamide. Cob(I)yrinate a,c diamide + ATP <=> Adenosyl cobyrinate a,c diamide + Triphosphate (R05220, EC 2.5.1.17). Catalysed by cob(I)alamin adenosyltransferase: cobO.
- Uroporphyrinogen I => Coproporphyrinogen I. Uroporphyrinogen I <=> Coproporphyrinogen I + 4 CO2 (R04972, EC 4.1.1.37). Catalysed by uroporphyrinogen decarboxylase: M15_04040.
- Cob(I)alamin => Cobamide coenzyme. ATP + Cob(I)alamin <=> Triphosphate + Cobamide coenzyme (R01492, EC 2.5.1.17). Catalysed by cob(I)alamin adenosyltransferase: cobO.
- L-Threonine => L-Threonine O-3-phosphate. L-Threonine + ATP <=> L-Threonine O-3-phosphate + ADP (R06531, EC 2.7.1.177). Catalysed by L-threonine kinase: M15_00100.
- L-Threonine O-3-phosphate => D-1-Aminopropan-2-ol O-phosphate. L-Threonine O-3-phosphate <=> D-1-Aminopropan-2-ol O-phosphate + CO2 (R06530, EC 4.1.1.81). Catalysed by threonine-phosphate decarboxylase: cobD (M15_00070).
- Cobinamide => Adenosyl cobinamide. ATP + Cobinamide <=> Triphosphate + Adenosyl cobinamide (R07268, EC 2.5.1.17). Catalysed by cob(I)alamin adenosyltransferase: cobO.
